Fatty Acid Degradation in Dehalogenimonas lykanthroporepellens BL DC 9
Subsystem of EMBL GEMs Dehalogenimonas lykanthroporepellens BL DC 9, a genome-scale metabolic model of Dehalogenimonas lykanthroporepellens BL DC 9. It holds 3 reactions and 2 genes.
The model file names no subsystems; reactions are grouped by the subsystem or pathway that their identifiers have in BiGG, VMH, KEGG or MetaCyc, so a group may be only a fragment of its pathway.

1. Acyl-CoA dehydrogenase (butanoyl-CoA) (ACOAD1), EC 1.3.99.2
   Crotonoyl-CoA + H+ + NADH → Butanoyl-CoA + NAD+  (cytosol)
   Genes: WP_013217868.1

2. Acyl-CoA dehydrogenase (hexanoyl-CoA) (ACOAD2), EC 1.3.1.44
   H+ + Trans-Hex-2-enoyl-CoA + NADH → Hexanoyl-CoA (n-C6:0CoA) + NAD+  (cytosol)
   Genes: WP_013217868.1

3. Fatty acid  CoA ligase  tetradecanoate (FACOAL140)
   ATP + CoA + Tetradecanoate (n-C14:0) → AMP + Diphosphate + Tetradecanoyl-CoA (n-C14:0CoA)  (cytosol)
   Genes: WP_013218244.1